MapMan bin: Protein biosynthesis > organelle machinery > mitochondrial ribosome > large ribosomal subunit proteome > component mtRPL7/L12
Species: Oropetium thomaeum
Database: MapMan bin assignment (PLAZA 5.0)
Identifier: 17.7.1.1.8
Parent bin: Protein biosynthesis > organelle machinery > mitochondrial ribosome > large ribosomal subunit proteome

Genes assigned to this bin (4):
Ot_Chr5_g03956, Ot_Chr7_g10502, Ot_Chr1_g18511, Ot_Chr4_g07475
